EMBL GEMs Lactobacillus pasteurii DSM 23907 CRBIP 24 76 type strain CRBIP 24 76: Transport, Outer Membrane
Organism: Lactobacillus pasteurii DSM 23907 CRBIP 24 76 type strain CRBIP 24 76
4 reactions and 1 gene.
The model file names no subsystems; reactions are grouped by the subsystem or pathway that their identifiers have in BiGG, VMH, KEGG or MetaCyc, so a group may be only a fragment of its pathway.

reaction | equation | compartment | EC | gene rule | PMID
ADNtex: Adenosine transport via diffusion (extracellular to periplasm) | Adenosine [extracellular space] <-> Adenosine [periplasm] | several | - | - | -
HDCAtexi: Hexadecanoate transport via facilitated irreversible diffusion (extracellular to periplasm) | Hexadecanoate (n-C16:0) [extracellular space] -> Hexadecanoate (n-C16:0) [periplasm] | several | - | - | -
HPAtex: 4-hydroxyphenylacetate transport via diffusion (extracellular to periplasm) | 4-Hydroxyphenylacetate [extracellular space] <-> 4-Hydroxyphenylacetate [periplasm] | several | - | WP_009559580.1 | -
SALCHS4FEtonex: Salmochelin S4 Fe III transport via ton system extracellular | H+ [periplasm] + Salmochelin-S4-Fe-III [extracellular space] -> H+ [cytosol] + Salmochelin-S4-Fe-III [periplasm] | several | - | - | -